1p36 copy number variation syndrome
Rattus norvegicus pathway, WikiPathways WP5345
This pathway was inferred from Homo sapiens pathway WP5345.gpml (WP5345_r134459) with a 84.0% conversion rate.
Classified as: disease pathway; chromosome 1p36 deletion syndrome; chromosomal duplication syndrome; chromosomal deletion syndrome

1p36 deletion or duplication syndromes are a rare genetic disorders caused by a deletion or duplication of the most distal light band of the short arm of chromosome 1.

How the pathway is wired:
- ORF4F5 (Or4f4a) leads to [Olfactory receptor activity] (PMID 14983052)
- Olr776 (Or4f7c) leads to [Olfactory receptor activity] (PMID 14983052)
- Samd11 leads to PRC1 component together with SAMD7 (PMID 33603070)
- Samd11 inhibits DNA-templated transcription
- Samd11 stimulates Transcription by RNA polymerase II
- Noc2l leads to p53/TP53 apoptosis
- Noc2l inhibits HDAC p53/TP53 (PMID 16322561)
- C1qtnf12 inhibits ([Glucogenesis], [Proinflammatory Gene Expression]) (PMID 21849507, 29452073, 28207876)
- C1qtnf12 is converted to ([Glucose Import], [Insulin Receptor Signalling Pathway]) (PMID 21849507, 28207876)
- [Ubiquitination] needs Ube2j2
- SCNN1D is converted to ENaC Subunit of Epithelial Sodium Channel (PMID 14726523)
- Arf6 needs Acap3
- Arf6 modifies [Neuron Morphogenesis]
- Pusl1 leads to [tRNA pseudouridine synthesis] (PMID 28082677)
- Ints11 leads to Ints11:Ints9:Ints13:Ints4:Ints10:Ints14 complex (PMID 32697989)
- [mRNA 3'-Processing] needs Ints11:Ints9:Ints13:Ints4:Ints10:Ints14 complex (PMID 32697989)
- Tas1r3 leads to [Umami Taste Perception] (PMID 19587085)
- Klhl17 binds E3 ubiquitin-protein ligase complex:Cul3:BTB:RBX1 complex
- E3 ubiquitin-protein ligase complex:Cul3:BTB:RBX1 complex cleaves Grik2 (PMID 19217376)
- Plekhn1 inhibits Elavl1 (PMID 29180010)
- Elavl1 leads to Decrease stability of the leptin mRNA (PMID 29180010)
- Perm1 stimulates [Mitochondrial Biogenesis] (PMID 36419485)
- [Mitochondrial Biogenesis] leads to Increased energy metabolism (PMID 36419485)
- HES4 leads to Transcriptional repressor (PMID 22969013)
- Isg15 stimulates IFIT1:Ifih1 complex (PMID 33727702)
- IFIT1:Ifih1 complex leads to Activation of innate immunity (PMID 33727702)
- Agrn leads to Agrn:Lrp4 complex (PMID 35217789)
- Agrn:Lrp4 complex stimulates Musk (Via phosphorylation; PMID 35217789)
- Musk leads to Formation NMJ (PMID 35217789)
- AC097183.1 (Rnf223) leads to unknown function
- RGD1311517 (C5h1orf159) leads to unknown function
- Tnfrsf18 binds Tnfsf18 (PMID 23665105)
- Tnfsf18 stimulates [NFkB activation via TRAF2/NIK] (PMID 23665105)
- [NFkB activation via TRAF2/NIK] leads to Interaction between activated T-lymphocytes & endothelial cells & T-cell receptor mediated apoptosis (PMID 23665105)
- Tnfrsf4 binds Tnfsf4 (PMID 35562682)
- Tnfsf4 leads to Long-term T-cell imunitry (PMID 35562682)
- Sdf4 leads to Regulates calcium-dependant activities in the ER lumen or post-ER compartment (PMID 36578782)
- UDP-galactose is converted to Beta 1-3-linked galactose (catalysed by B3galt6; PMID 17212986)
- C1P [endoplasmic reticulum] is converted to C1P [golgi apparatus] (catalysed by CPTP; PMID 28011644)
- C1P [golgi apparatus] inhibits ([IL-1B Synthesis], [NLRP3 Inflammasome]) (PMID 29164996)
- Btla binds Tnfrsf14 (PMID 23761635)
- Tnfrsf14 stimulates Traf2 (PMID 9162022, 9153189)
- Tnfrsf14 stimulates Traf5 (PMID 9162022, 9153189)
- CD160 binds Tnfrsf14 (PMID 23761635, 18193050)
- Aurkaip1 (Ccnl2) leads to pre-RNA splicing (PMID 18216018)
- Cdk11b stimulates ([Apoptosis], [Cell cycle], [Cytokinesis]) (PMID 12501247, 12624090)
- GNB1 leads to [PI3K-Akt signaling pathway] (PMID 28650474)
- CALML6 -- Enables calcium ion binding activity, Enzyme regulator activity. Regulation of catalytic activity
- Tmem52 -- Membrane component (PMID 36459505)
- Cfap74 stimulates Anexome assembly (PMID 33177874)
- Gabrd stimulates Tonic inhibition (PMID 33551813)
- Prkcz stimulates [IL-4 signaling pathway]
- Prkcz stimulates [IL-1 induced activation of NF-kB]
- Prkcz stimulates [Canonical NF-kB pathway]
- [IL-4 signaling pathway] stimulates Th2 differentiation
- Faap20 stimulates [DNA repair pathways] (PMID 36713553)
- Ski inhibits Smad2 (PMID 29892481)
- Morn1 -- Unknown function
- Rer1 stimulates Retention of ER proteins (PMID 29559363)
- Retention of ER proteins stimulates Gamma-secretase complex assembly (PMID 29559363)
- Pex10 -- Retrotranslocation channel (Pex12:Pex2:Pex10 complex) (PMID 18644345)
- Retrotranslocation channel (Pex12:Pex2:Pex10 complex) modifies Pex5 (PMID 18644345)
- AURKAIP1 leads to Unknown
- MRPL20 leads to Mrpl20 [mitochondria] (PMID NA, 32987154)
- Mrpl20 [mitochondria] leads to ([miR-targeted genes], [Mitochondrial translation])
- ([miR-targeted genes], [Mitochondrial translation]) leads to ribosomal large subunit assembly (dashed line)
- Vwa1 leads to encodes a component of the extracellular matrix (PMID 33559681)
- Vwa1 leads to ([Regulation of IGF transport and uptake by IGF binding proteins], [Post-translational protein phosphorylation])
- (Dlst, COMMD1, Mcm2, ATAD3C, Pard6b, Esr1, Krt17, Phkg2, Dkk3, Tgfb1, Trim25, Mepce, Hspa8, Mettl14, Gde1) leads to zinc ion binding mitochondrial organization nucleotide/ATP binding ATP hydrolysis activity [mitochondria] (PMID NA)
- AC105662.1 (Fndc10) leads to cell
- Ssu72 leads to [RNA polymerase II transcribes snRNA genes]
- Mib2 leads to actin binding zinc and metal ion binding transferase activity (dashed line; PMID 28013292)
- Mib2 leads to ([NOTCH1/2/3 signaling], [Class I MHC mediated antigen processing and presentation])
- Mmp23 leads to ECM organization collagen catabolic process pepitdase/hydrolase activtiy zinc and metal ion binding (dashed line; PMID 26345236)
- Mmp23 leads to ([Chronic hyperglycemia impairment of neuron function], [Matrix metalloproteinases])
- Cdk11b leads to cytokinesis apoptosis (dashed line; PMID 33328586)
- Cdk11b leads to [Mitotic G2-G2/M phases]
- Dvl1 leads to [WNT-Signalling] (PMID 29559363)
- Mxra8 inhibits Vtn (PMID 23386276)
- Mxra8 inhibits Vegfa (PMID 23386276)
- Vtn inhibits [PI3K-Akt-mTOR-signaling]
- Vegfa inhibits [PI3K-Akt]
- Hes5 inhibits [Neural crest differentiation] (PMID 11399758)
- ATAD3B leads to zinc ion binding mitochondrial organization nucleotide/ATP binding ATP hydrolysis activity [mitochondria]
- PIP2 is converted to (IP3, Diacylglycerol) (catalysed by Plch2; PMID 21474938)
- Dll1 -> Dll1 (transcription/translation) (inhibited by Hes5)
- (Smad2, Smad3, Smad4) inhibits [TGF-B signaling pathway] (PMID 29892481)
- (R)-4'-phosphopantetheine is converted to (R)-pantetheine (catalysed by Pank4; PMID 27322068)
- NAD+ leads to NADP+ (catalysed by Nadk; PMID 30846598)

Also drawn, without a connecting line: MIR6859-1; MIR1302-2; MIR6859-2; Mir200b; MIR200A; MIR429; MIR6726; MIR6727; Ankrd65; Tmem88b (Tmem278); Slc35e2b; MIR6808

Members (99): Traf5, Agrn, Tnfsf18, Hes5, Lrp4, Musk, Dll1, Elavl1, Pank4, Pex5, Tnfsf4, Btla, Tnfrsf14, Ifit1, Ifih1, Cd160, Traf2, Mir429, C5h1orf159, Noc2l, Perm1, Tnfrsf4, Mir200a, Plekhn1, Tnfrsf18, Klhl17, Mir200b, Sdf4, Isg15, Rnf223, Or4f7c, Or4f4a, Samd11, Smad2, Smad3, Pex12, Smad4, Cdk11b, Nadk, Gnb1, Cfap74, Tmem52, Gabrd, Plch2, Pex10, Morn1, Rer1, Prkcz, Faap20, Ski, Pex2, Cul3, Rbx1, Grik2, Dlst, Commd1, Mmp23, Mcm2, Ankrd65, Pard6b, Esr1, Krt17, Phkg2, Dkk3, Ssu72, Tgfb1, Mrpl20, Trim25, Atad3a, Mepce, Fndc10, Slc35e2b, Tmem278, Hspa8, Mettl14, Mib2, Gde1, Vwa1, Ints11, Tas1r3, Pusl1, Scnn1d, Vegfa, Arf6, Ints9, Vtn, Ints13, Ccnl2, Dvl1, Ints4, Acap3, Ints10, Cptp, Ube2j2, Ints14, Aurkaip1, C1qtnf12, Mxra8, B3galt6

Compounds: (R)-4'-phosphopantetheine (CHEBI:61723), (R)-pantetheine (CHEBI:16753), NADP+ (HMDB0304435), PIP2 (Wikidata Q3083814), IP3 (CHEBI:16595), Diacylglycerol (HMDB0242173), NAD+ (CHEBI:15846), Beta 1-3-linked galactose, UDP-galactose (HMDB0000302), C1P (ChEBI 72963)

Linked pathways: Regulation of IGF transport and uptake by IGF binding proteins; Neural crest differentiation; IL-1 induced activation of NF-kB; Mitochondrial Biogenesis; NFkB activation via TRAF2/NIK; miR-targeted genes; Olfactory receptor activity; Apoptosis; Canonical NF-kB pathway; IL-4 signaling pathway; TGF-B signaling pathway; PI3K-Akt signaling pathway; DNA repair pathways; Cell cycle; Cytokinesis; Mitochondrial translation; Chronic hyperglycemia impairment of neuron function; RNA polymerase II transcribes snRNA genes; Mitotic G2-G2/M phases; Post-translational protein phosphorylation; Matrix metalloproteinases; NOTCH1/2/3 signaling; Class I MHC mediated antigen processing and presentation; WNT-Signalling; Glucose Import; IL-1B Synthesis; PI3K-Akt-mTOR-signaling; Glucogenesis; mRNA 3'-Processing; tRNA pseudouridine synthesis; PI3K-Akt; Insulin Receptor Signalling Pathway; Umami Taste Perception; Proinflammatory Gene Expression; Neuron Morphogenesis; Ubiquitination; NLRP3 Inflammasome
Diagram labels: Chromosome 1:0; During Development
Notes on components:
- Tnfrsf14: CD270, HVEA, HVEM, LIGHTR, TR2
- Noc2l: NOC2L is an inhibitor of histone acetyltransferase (INHAT)
- Perm1: Regulates energy metabolism via ERPa/PGC-1a
- HES4: HES4 promotes inititiation of early T-cell development via notch signalling
- Plekhn1: Promote apoptosis via Bax-Bak
- Klhl17: Promotes profileration + migration via the Ras + MAPK pathway
- Mir200b: ncRNA (MiRNA)
- Isg15: Ubiquiting-like protein
- MIR6859-1: RS:Chromosome 1:17,369-17,436
- MIR6859-2: RS:Chromosome 1:187,891-187,958
- Olr776 (Or4f7c): RS:Chromosome 1:450,740-451,678
- MIR1302-2: Chromosome 1:30,366-30,503
- ORF4F5 (Or4f4a): Chromosome 1: 65,419-71,585
- Mmp23: matrix metallopeptidase 23B. it is part of a duplicated region of chromosome 1p36.3. Proteins of the matrix metalloproteinase (MMP) family are involved in the breakdown of extracellular matrix in normal physiological processes, such as embryonic development, reproduction, and tissue remodeling, as well as in disease processes, such as arthritis and metastasis. "reproduction, proteolysis, ECM organization, collagen catabolic process, pepitdase/hydrolase activtiy, zinc and metal ion binding. Protease. May regulate the surface expression of some potassium channels by retaining them in the endoplasmic reticulum "
- Cdk11b: "cyclin dependent kinase 11B. member of the serine/threonine protein kinase family. Members of this kinase family are known to be essential for eukaryotic cell cycle control. These two genes are frequently deleted or altered in neuroblastoma. The protein kinase encoded by this gene can be cleaved by caspases and may play a role in cell apoptosis. Plays multiple roles in cell cycle progression, cytokinesis and apoptosis. Involved in pre-mRNA splicing in a kinase activity-dependent manner." mitotic cell cycle, regulation cell growth and DNA templated transcription, regulation of mRNA processing, nucleotide/RNA/ATP/protein . pathways: G2/M transition, centrosome maturation, cell cycle, recruitment mitotic centrosome binding, kinase/transferase activity
- Ankrd65: ankyrin repeat domain 65, 5 transcripts, Protein Coding gene. Diseases associated with ANKRD65 include Large Intestine Adenocarcinoma and Brachial Plexus Neuritis. An important paralog of this gene is CTTNBP2. protein binding
- ATAD3C: "ATPase family AAA domain containing 3C, Predicted to enable zinc ion binding activity. Diseases associated with ATAD3C include Pontocerebellar Hypoplasia, Type 4 and Pontocerebellar Hypoplasia, Type 3. Gene Ontology (GO) annotations related to this gene include four-way junction helicase activity. An important paralog of this gene is ATAD3A. organization. Located in mitochondrion. lung carcinoma mitochondrial organization, nucleotide/ATP binding, ATP hydrolysis activity
- ATAD3B: ATPase family AAA domain containing 3B mitochondrial organization, nucleotide/ATP binding, ATP hydrolysis activity. pathways: immune system, neutrophil degranulation, innnate immune system
- Mrpl20: add the complex of the ribosome
- Mrpl20: good for yeast, add in the genes
- Atad3a: ATPase family AAA domain containing 3A, This gene encodes a ubiquitously expressed mitochondrial membrane protein that contributes to mitochondrial dynamics, nucleoid organization, protein translation, cell growth, and cholesterol metabolism. This gene is a member of the ATPase family AAA-domain containing 3 gene family which, in humans, includes two other paralogs. Naturally occurring mutations in this gene are associated with distinct neurological syndromes including Harel-Yoon syndrome. High-level expression of this gene is associated with poor survival in breast cancer patients. regulation of cell growth, mitochondrial organization, negative regulation of apoptosis, antivial innate immune response, nucleotide/protein/ATP and identical protein binding, ATP hydrolysis activity
- AC105662.1 (Fndc10): fibronectin type III domain containing 10 in membrane Predicted to be integral component of membrane.
- Slc35e2b: solute carrier family 35 member E2B , . Predicted to be involved in transmembrane transport. Predicted to act upstream of or within blastocyst hatching. Predicted to be integral component of membrane. Predicted to be active in Golgi apparatus. transmembrane transport, antiporter activity
- Tmem88b (Tmem278): transmembrane protein 88B, Diseases associated with TMEM88B include Alexithymia. protein coding
- MRPL20: affiliated with the lncRNA class, appendicular lean mass; is a measurement of skeletal strength of lower limbs and is used as a predictive measure of hip fracture.
- Mib2: MIB E3 ubiquitin protein ligase 2 or skeletrophin. The protein encoded by this gene is an E3 ubiquitin protein ligase that mediates ubiquitination of proteins in the Notch signaling pathway. The encoded protein may be a suppressor of melanoma invasion. "protein encoding, pathways: notch signaling and siganl transduction, protein ubiquitination, regulation of NFkB singaling, actrin binding, zinc and metal ion binding, transferase activity. mediates ubiquitination of Delta receptors, which act as ligands of Notch proteins. Positively regulates the Delta-mediated Notch signaling by ubiquitinating the intracellular domain of Delta, leading to endocytosis of Delta receptors."
- Mrpl20: small ribosomal subunit
- Vwa1: von Willebrand factor A domain containing 1, A (VWFA) domain superfamily of extracellular matrix proteins and appears to play a role in cartilage structure and function protein coding, enables ECM organization and identical protein binding, behavioral response to pain, protein binding. pathway regulation of insulin growth like factor binding, vital capacity, PTM phosphorylation/ modification, protein metabolism cartilage structure ECM organization identical protein binding
- AC105662.1 (Fndc10): transmembrane protein 240 inplasma membrane. synaptic membrane as well. this gene encodes a transmembrane-domain containing protein found in the brain and cerebellum. Mutations in this gene result in spinocerebellar ataxia 21. protein encoding
Literature for components:
- Noc2l: PMID 36650543
- Tnfrsf4: PMID 31758531
- Tnfrsf18: PMID 15944293
- Klhl17: PMID 35978057
- Tgfb1: PMID NA
- Arf6: PMID 28919417
- ENaC Subunit of Epithelial Sodium Channel: PMID 22983350
- [Ubiquitination]: PMID 25083800
References:
- Yamamura H et al. (2004) Protons activate the delta-subunit of the epithelial Na+ channel in humans. J Biol Chem. PMID 14726523
- Hong Q et al. (2020) Role of GABRD Gene Methylation in the Nucleus Accumbens in Heroin-Seeking Behavior in Rats. Front Pharmacol. PMID 33551813
- Ma H et al. (2022) Identification and validation of TNFRSF4 as a high-profile biomarker for prognosis and immunomodulation in endometrial carcinoma. BMC Cancer. PMID 35562682
- Sharma M et al. (2018) Dishevelled: A masterful conductor of complex Wnt signals. Cell Signal. PMID 29559363
- Cheong A et al. (2020) Expression analysis of mammalian mitochondrial ribosomal protein genes. Gene Expr Patterns. PMID 32987154
- Tecalco-Cruz AC et al. (2018) Transcriptional cofactors Ski and SnoN are major regulators of the TGF-beta/Smad signaling pathway in health and disease. Signal Transduct Target Ther. PMID 29892481
- Cai G et al. (2008) CD160 inhibits activation of human CD4+ T cells through interaction with herpesvirus entry mediator. Nat Immunol. PMID 18193050
- Ji HL et al. (2012) ENaC: a novel divergent amiloride-inhibitable sodium channel. Am J Physiol Lung Cell Mol Physiol. PMID 22983350
- Miura Y et al. (2017) ACAP3, the GTPase-activating protein specific to the small GTPase Arf6, regulates neuronal migration in the developing cerebral cortex. Biochem Biophys Res Commun. PMID 28919417
- Khakurel A et al. (2022) GARP dysfunction results in COPI displacement, depletion of Golgi v-SNAREs and calcium homeostasis proteins. Front Cell Dev Biol. PMID 36578782
- Wikipedia Contributors. ((2023, February 19)) Mitochondrial ribosome. Wikipedia; Wikimedia Foundation. https://en.wikipedia.org/wiki/Mitochondrial_ribosome. PMID NA
- Enomoto T et al. (2011) Adipolin/C1qdc2/CTRP12 protein functions as an adipokine that improves glucose metabolism. J Biol Chem. PMID 21849507
- Loyer P et al. (2008) Characterization of cyclin L1 and L2 interactions with CDK11 and splicing factors: influence of cyclin L isoforms on splice site selection. J Biol Chem. PMID 18216018
- Bai B et al. (2017) Circulating C1q complement/TNF-related protein (CTRP) 1, CTRP9, CTRP12 and CTRP13 concentrations in Type 2 diabetes mellitus: In vivo regulation by glucose. PLoS One. PMID 28207876
- Kubo S et al. (2021) Functional analysis of Samd11, a retinal photoreceptor PRC1 component, in establishing rod photoreceptor identity. Sci Rep. PMID 33603070
- Lam SY et al. (2014) The human ubiquitin conjugating enzyme UBE2J2 (Ubc6) is a substrate for proteasomal degradation. Biochem Biophys Res Commun. PMID 25083800
- Huang L et al. (2016) A family of metal-dependent phosphatases implicated in metabolite damage-control. Nat Chem Biol. PMID 27322068
- Chen QY et al. (2009) Perceptual variation in umami taste and polymorphisms in TAS1R taste receptor genes. Am J Clin Nutr. PMID 19587085
- Piccolo P et al. (2017) MIB2 variants altering NOTCH signalling result in left ventricle hypertrabeculation/non-compaction and are associated with Menetrier-like gastropathy. Hum Mol Genet. PMID 28013292
- Malnic B et al. (2004) The human olfactory receptor gene family. Proc Natl Acad Sci U S A. PMID 14983052
- Hsu H et al. (1997) ATAR, a novel tumor necrosis factor receptor family member, signals through TRAF2 and TRAF5. J Biol Chem. PMID 9153189
- Hublitz P et al. (2005) NIR is a novel INHAT repressor that modulates the transcriptional activity of p53. Genes Dev. PMID 16322561
- Hu D et al. (2003) CDK11 complexes promote pre-mRNA splicing. J Biol Chem. PMID 12501247
- Patel RY et al. (2007) Fold-recognition and comparative modeling of human beta3GalT I, II, IV, V and VI and beta3GalNAcT I: prediction of residues conferring acceptor substrate specificity. J Mol Graph Model. PMID 17212986
- Liu Z et al. (2022) Upregulation of KLHL17 promotes the proliferation and migration of non-small cell lung cancer by activating the Ras/MAPK signaling pathway. Lab Invest. PMID 35978057
- . PMID 28082677
- Jordan VK et al. (2015) 1p36 deletion syndrome: an update. Appl Clin Genet. PMID 26345236
- Maeda A et al. (2018) Role of N-myristoylation in stability and subcellular localization of the CLPABP protein. Biochem Biophys Res Commun. PMID 29180010
- Gene group | HUGO Gene Nomenclature Committee. (2023). Genenames.org. https://www.genenames.org/data/genegroup/#!/group/413 . PMID NA
- Pathway Commons. (2023). Pathwaycommons.org. https://apps.pathwaycommons.org/interactions/?source=ATAD3C . PMID NA
- Oka SI et al. (2022) PERM1 regulates energy metabolism in the heart via ERRalphaPGC-1alpha axis. Front Cardiovasc Med. PMID 36419485
- Sargolzaei J et al. (2018) The role of adiponectin and adipolin as anti-inflammatory adipokines in the formation of macrophage foam cells and their association with cardiovascular diseases. Clin Biochem. PMID 29452073
- Mishra SK et al. (2018) CPTP: A sphingolipid transfer protein that regulates autophagy and inflammasome activation. Autophagy. PMID 29164996
- Lu S et al. (2023) Unmasking the biological function and regulatory mechanism of NOC2L: a novel inhibitor of histone acetyltransferase. J Transl Med. PMID 36650543
- Ji HL et al. (2012) Delta-ENaC: a novel divergent amiloride-inhibitable sodium channel. Am J Physiol Lung Cell Mol Physiol. PMID 22983350
- Hoxhaj G et al. (2019) Direct stimulation of NADP(+) synthesis through Akt-mediated phosphorylation of NAD kinase. Science. PMID 30846598
- Lo Vasco VR (2011) Role of phosphoinositide-specific phospholipase C eta·2 in isolated and syndromic mental retardation. Eur Neurol. PMID 21474938
- Chen S et al. (2003) The C-terminal kinase domain of the p34cdc2-related PITSLRE protein kinase (p110C) associates with p21-activated kinase 1 and inhibits its activity during anoikis. J Biol Chem. PMID 12624090
- Esparza EM et al. (2005) Glucocorticoid-induced TNF receptor, a costimulatory receptor on naive and activated T cells, uses TNF receptor-associated factor 2 in a novel fashion as an inhibitor of NF-kappa B activation. J Immunol. PMID 15944293
- Chang Y et al. (2022) Construction of a DNA damage repair gene signature for predicting prognosis and immune response in breast cancer. Front Oncol. PMID 36713553
- Lin YL et al. (2022) CRABP1-CaMKII-Agrn regulates the maintenance of neuromuscular junction in spinal motor neuron. Cell Death Differ. PMID 35217789
- Pagnamenta AT et al. (2021) An ancestral 10-bp repeat expansion in VWA1 causes recessive hereditary motor neuropathy. Brain. PMID 33559681
- Zhang W et al. (2009) A transmembrane accessory subunit that modulates kainate-type glutamate receptors. Neuron. PMID 19217376
- Alliance of Genome Resources. (2023). Alliancegenome.org. https://www.alliancegenome.org/gene/HGNC:32151#summary . PMID NA
- Marsters SA et al. (1997) Herpesvirus entry mediator, a member of the tumor necrosis factor receptor (TNFR) family, interacts with members of the TNFR-associated factor family and activates the transcription factors NF-kappaB and AP-1. J Biol Chem. PMID 9162022
- Zaganelli S et al. (2017) The Pseudouridine Synthase RPUSD4 Is an Essential Component of Mitochondrial RNA Granules. J Biol Chem. PMID 28082677
- Chishti YZ et al. (2013) Transcriptomic profiling of progesterone in the male fathead minnow (Pimephales promelas) testis. Gen Comp Endocrinol. PMID 23665105
- Liu S et al. (2022) LOF variants identifying candidate genes of laterality defects patients with congenital heart disease. PLoS Genet. PMID 36459505
- El Yakoubi W et al. (2012) Hes4 controls proliferative properties of neural stem cells during retinal ontogenesis. Stem Cells. PMID 22969013
- So T et al. (2019) The TNF-TNFR Family of Co-signal Molecules. Adv Exp Med Biol. PMID 31758531
- Guo JC et al. (2021) Involvement of CDK11B-mediated SPDEF ubiquitination and SPDEF-mediated microRNA-448 activation in the oncogenicity and self-renewal of hepatocellular carcinoma stem cells. Cancer Gene Ther. PMID 33328586
- Beckedorff F et al. (2020) The Human Integrator Complex Facilitates Transcriptional Elongation by Endonucleolytic Cleavage of Nascent Transcripts. Cell Rep. PMID 32697989
- Liu G et al. (2021) ISG15-dependent activation of the sensor MDA5 is antagonized by the SARS-CoV-2 papain-like protease to evade host innate immunity. Nat Microbiol. PMID 33727702
- Ohtsuka T et al. (2001) Roles of the basic helix-loop-helix genes Hes1 and Hes5 in expansion of neural stem cells of the developing brain. J Biol Chem. PMID 11399758
- Šedý JR et al. (2013) CD160 activation by herpesvirus entry mediator augments inflammatory cytokine production and cytolytic function by NKcells. J Immunol. PMID 23761635
- Williams C et al. (2008) Pex10p functions as an E3 ligase for the Ubc4p-dependent ubiquitination of Pex5p. Biochem Biophys Res Commun. PMID 18644345
- Gao Y et al. (2020) HNRNPCL1, PRAMEF1, CFAP74, and DFFB: Common Potential Biomarkers for Sporadic and Suspected Lynch Syndrome Endometrial Cancer. Cancer Manag Res. PMID 33177874
- Zimmermannova O et al. (2017) An activating mutation of GNB1 is associated with resistance to tyrosine kinase inhibitors in ETV6-ABL1-positive leukemia. Oncogene. PMID 28650474
- Han SW et al. (2013) DICAM inhibits angiogenesis via suppression of AKT and p38 MAP kinase signalling. Cardiovasc Res. PMID 23386276
- Zhai X et al. (2017) Phosphatidylserine Stimulates Ceramide 1-Phosphate (C1P) Intermembrane Transfer by C1P Transfer Proteins. J Biol Chem. PMID 28011644